Organism: Glycine max
Source: MapMan bin assignment (PLAZA 5.0)

Genes assigned to this bin (2):
- LOC100803270 (dolichyl-diphosphooligosaccharide--protein glycosyltransferase 48 kDa subunit)
- LOC100806848 (dolichyl-diphosphooligosaccharide--protein glycosyltransferase 48 kDa subunit)

MapMan bin: Protein modification > glycosylation > N-linked glycosylation > oligosaccharyl transferase (OST) complex > component DGL1
Identifier: 18.1.1.5.5
Parent bin: Protein modification > glycosylation > N-linked glycosylation > oligosaccharyl transferase (OST) complex
